Organism: Vreelandella azerica. Proteins placed by automatic annotation (unreviewed entries).

Sub-pathway: (R)-lactate from methylglyoxal
Step 2 of 2: hydroxyacylglutathione hydrolase (EC 3.1.2.6). Genes: gloB (HLB35_03910, A0A7Y3TVV3)
  an S-(2-hydroxyacyl)glutathione + H2O = a 2-hydroxy carboxylate + glutathione + H(+) [RHEA:21864]

Not placed at a step:
Other members. Genes: gloA (HLB35_04805, A0A7Y3TXG8), gloA (HLB35_01415, A0A7Y3X9Z5)

Pathway: methylglyoxal degradation (secondary metabolite metabolism) in Vreelandella azerica.
